Isomerases: intramolecular oxidoreductases (EC 5.3) in the metabolic network rhea_PSEAE of Pseudomonas aeruginosa (strain ATCC 15692 / DSM 22644 / CIP 104116 / JCM 14847 / LMG 12228 / 1C / PRS 101 / PAO1)

- phosphoribosylanthranilate isomerase: 1-(2-carboxyphenylamino)-1-deoxy-D-ribulose 5-phosphate <=> N-(5-phospho-beta-D-ribosyl)anthranilate [generic compartment 1]. Genes: trpF. EC 5.3.1.24
- 1-(5-phosphoribosyl)-5-[(5-phosphoribosylamino)methylideneamino]imidazole-4-carboxamide isomerase: 1-(5-phospho-beta-D-ribosyl)-5-[(5-phospho-beta-D-ribosylamino)methylideneamino]imidazole-4-carboxamide <=> 5-[(5-phospho-1-deoxy-D-ribulos-1-ylimino)methylamino]-1-(5-phospho-beta-D-ribosyl)imidazole-4-carboxamide [generic compartment 1]. Genes: hisA. EC 5.3.1.16
- trans-2,3-dihydro-3-hydroxyanthranilate isomerase: (5S,6S)-6-amino-5-hydroxycyclohexa-1,3-diene-1-carboxyate <=> (1R,6S)-6-amino-5-oxocyclohex-2-ene-1-carboxylate [generic compartment 1]. Genes:  , . EC 5.3.3.17
- muconolactone Delta-isomerase: (S)-muconolactone <=> (4,5-dihydro-5-oxofuran-2-yl)-acetate [generic compartment 1]. Genes: catC. EC 5.3.3.4
- trans-2-decenoyl-[acyl-carrier-protein] isomerase: (2E)-decenoyl-[ACP] <=> (3Z)-decenoyl-[ACP] [generic compartment 1]. Genes: fabA. EC 5.3.3.14
- D-sedoheptulose-7-phosphate isomerase: D-glycero-alpha-D-manno-heptose 7-phosphate + D-glycero-beta-D-manno-heptose 7-phosphate <=> 2 D-sedoheptulose 7-phosphate [generic compartment 1]. Genes: PA4425. EC 5.3.1.28
- Delta(3)-Delta(2)-enoyl-CoA isomerase: a 4-saturated (2E)-enoyl-CoA <=> a (3Z)-enoyl-CoA [generic compartment 1]. Genes: faoA. EC 5.3.3.8
- S-methyl-5-thioribose-1-phosphate isomerase: 5-(methylsulfanyl)-alpha-D-ribose 1-phosphate <=> 5-(methylsulfanyl)-D-ribulose 1-phosphate [generic compartment 1]. Genes: PA3169. EC 5.3.1.23
- Delta(3)-Delta(2)-enoyl-CoA isomerase: a 4-saturated (2E)-enoyl-CoA <=> a (3E)-enoyl-CoA [generic compartment 1]. Genes: faoA. EC 5.3.3.8
- glucose-6-phosphate isomerase: alpha-D-glucose 6-phosphate <=> beta-D-fructose 6-phosphate [generic compartment 1]. Genes: pgi. EC 5.3.1.9
- ribose-5-phosphate isomerase: aldehydo-D-ribose 5-phosphate <=> D-ribulose 5-phosphate [generic compartment 1]. Genes: rpiA. EC 5.3.1.6
- arabinose-5-phosphate isomerase: D-arabinose 5-phosphate <=> D-ribulose 5-phosphate [generic compartment 1]. Genes: PA4457. EC 5.3.1.13
- triose-phosphate isomerase: D-glyceraldehyde 3-phosphate <=> dihydroxyacetone phosphate [generic compartment 1]. Genes: tpiA. EC 5.3.1.1
- mannose-6-phosphate isomerase: beta-D-fructose 6-phosphate <=> alpha-D-mannose 6-phosphate [generic compartment 1]. Genes: algA. EC 5.3.1.8
